Pyrimidine degradation in Iodobacter ciconiae H11R3

Genome GCF_003952345.1 (Betaproteobacteria); 6 of 7 orthologous groups present.

- SsuD, Pyrimidine monooxygenase RutA (COG2141; EC 1.14.99.46): EJO50_RS06705 (WP_125972647.1, 357 aa), EJO50_RS06710 (WP_125972649.1, 326 aa)
  (1) uracil + FMNH2 + NADH + O2 = (Z)-3-ureidoacrylate + FMN + NAD(+) + H2O + H(+). (2) thymine + FMNH2 + NADH + O2 = (Z)-2-methylureidoacrylate + FMN + NAD(+) + H2O + H(+)
- PncA, Ureidoacrylate amidohydrolase (COG1335; EC 3.5.1.110): EJO50_RS00260 (WP_125971031.1, 178 aa), EJO50_RS07405 (WP_125972907.1, 173 aa)
  (1) (Z)-3-ureidoacrylate + H2O + H(+) = (Z)-3-aminoacrylate + NH4(+) + CO2. (2) (Z)-2-methylureidoacrylate + H2O + H(+) = (Z)-2-methylaminoacrylate + NH4(+) + CO2
- RidA, Enamine deaminase RidA (COG0251; EC 3.5.99.10): EJO50_RS00385 (WP_125971055.1, 126 aa), EJO50_RS16355 (WP_125975952.1, 116 aa)
  (1) 2-iminobutanoate + H2O = 2-oxobutanoate + NH4(+). (2) 2-iminopropanoate + H2O = pyruvate + NH4(+)
- NfnB, Malonic semialdehyde reductase (COG0778; EC 1.1.1.298): EJO50_RS13765 (WP_125975079.1, 224 aa), EJO50_RS14840 (WP_233702110.1, 200 aa)
  3-hydroxypropanoate + NADP(+) = 3-oxopropanoate + NADPH + H(+)
- YdfG, 3-hydroxy acid dehydrogenase (COG4221; 1.1.1.298;EC 1.1.1.381): EJO50_RS04860 (WP_125972010.1, 246 aa)
  3-hydroxypropanoate + NADP(+) = 3-oxopropanoate + NADPH + H(+); L-allo-threonine + NADP(+) = aminoacetone + CO2 + NADPH
- RutF, NADH-flavin reductase (COG1853; EC 1.5.1.42): EJO50_RS11540 (WP_164521494.1, 201 aa)
  FMNH2 + NAD(+) = FMN + NADH + 2 H(+)
Not found in this genome: UraA (COG2233)
